Tetrahydrobiopterin metabolism in Paenibacillus tuaregi DSM 102801
Subsystem of AGORA2 Paenibacillus tuaregi DSM 102801, a genome-scale metabolic model of Paenibacillus tuaregi DSM 102801, version 2.01. It holds 4 reactions and 6 genes.
Reactions are grouped by the subsystem they have in other AGORA2 strains.

reaction | equation | compartment | EC | gene rule | PMID
GTPCI: GTP Cyclohydrolase I | GTP + H2O → 7,8-dihydroneopterin 3-triphosphate(4-) + Formate + H+ | cytoplasm | 3.5.4.16 | BN6628_RS03415 | -
THBPT4ACAMDASE: Tetrahydrobiopterin-4A-Carbinolamine Dehydratase | 4a-hydroxytetrahydrobiopterin → 6,7-dihydrobiopterin + H2O | cytoplasm | - | BN6628_RS00340 | -
DHPR: 6, 7-Dihydropteridine Reductase | 6,7-dihydrobiopterin + H+ + NADH → NAD+ + 5,6,7,8-tetrahydrobiopterin | cytoplasm | 1.5.1.34 | BN6628_RS12690 or BN6628_RS24480 or BN6628_RS22685 or BN6628_RS13370 | -
r0398: NADPH:6, 7-Dihydropteridine Oxidoreductase Ec:1.5.1.34 | 6,7-dihydrobiopterin + H+ + NADPH → NADP+ + 5,6,7,8-tetrahydrobiopterin | cytoplasm | - | BN6628_RS22685 or BN6628_RS12690 or BN6628_RS24480 or BN6628_RS13370 | -